Quorum sensing - Zhurongbacter thermophilus
KEGG pathway zth02024
Organism: Zhurongbacter thermophilus (Prokaryotes > Bacteria > Zhurongbacterota > Zhurongbacter)
Genes are placed on KEGG's reference pathway by orthology. The organism may not use every step.
Only part of this genome's gene assignments is listed here.
Class: Cellular Processes > Cellular community - prokaryotes

Genes:
- secG (GM182_03785): preprotein translocase subunit SecG [K03075]
